# D-Amino acid metabolism - Methanospirillum stamsii
KEGG pathway mstm00470
Organism: Methanospirillum stamsii (Prokaryotes > Archaea > Methanobacteriota > Methanospirillum)
Genes are placed on KEGG's reference pathway by orthology. The organism may not use every step.
Only part of this genome's gene assignments is listed here.
Class: Metabolism > Metabolism of other amino acids

Reactions:
  LL-2,6-Diaminoheptanedioate <=> meso-2,6-Diaminoheptanedioate (R02735, EC 5.1.1.7). Catalysed by diaminopimelate epimerase: dapF (ACKUB1_04995).
